Organism: Xenopus tropicalis

Inferred computationally, by protein orthology, from the curated human pathway; names of forms and residue numbers follow that pathway's proteins.

Steps (the source gives no order):

(1) CYP4B1 12-hydroxylates ARA
Inputs: H+ + AA + O2 + NADPH
Outputs: NADP+ + H2O + 12-HETE
Takes place in: endoplasmic reticulum lumen
Catalysed by: Cytochrome P450 (CYP4B1 based) [endoplasmic reticulum membrane], monooxygenase activity
Where:
  AA = arachidonate
  Cytochrome P450 (CYP4B1 based) = any of Homologues of CYP4B1, CYP4A11 (cyp4b1), Homologues of CYP4A22, CYP4F2, CYP4F22 (cyp4f2), CYP4F11 (cyp4f2)
  Homologues of CYP4B1 = any of CYP4B1, CYP4B1 (cyp4b1.2)
  Homologues of CYP4A22 = any of CYP4A11 (cyp4b1), CYP4A22 (cyp4b1.2)
Evidence (PubMed): 15006160

(2) CYP4A11 omega-hydroxylates DDCX
Inputs: H+ + DDCX + O2 + NADPH
Outputs: NADP+ + 12OH-DDCX + H2O
Takes place in: endoplasmic reticulum lumen
Catalysed by: Cytochrome P450 (CYP4A11 based) [endoplasmic reticulum membrane], monooxygenase activity
Where:
  DDCX = dodecanoate
  12OH-DDCX = 12-hydroxylauric acid
  Cytochrome P450 (CYP4A11 based) = any of CYP4A11 (cyp4b1), Homologues of CYP4A22, Homologues of CYP4B1, CYP4F2, CYP4F11 (cyp4f2), CYP4F22 (cyp4f2)
Evidence (PubMed): 8914854

(3) CYP4F12 18-hydroxylates ARA
Inputs: H+ + AA + O2 + NADPH
Outputs: NADP+ + 18OH-ARA + H2O
Takes place in: endoplasmic reticulum lumen
Catalysed by: Cytochrome P450 (CYP4F12 based) [endoplasmic reticulum membrane], monooxygenase activity
Where:
  18OH-ARA = 18-HETE(1-)
  Cytochrome P450 (CYP4F12 based) = any of CYP4F11 (cyp4f2), CYP4F2
Evidence (PubMed): 11162607

(4) ADH7 dehydrogenates 10-OH-DECA
Inputs: 10-OH-DECA + NAD
Outputs: 10-oxo-DECA + H+ + NADH
Takes place in: cytosol
Catalysed by: ADH7:2Zn2+ dimer, omega-hydroxydecanoate dehydrogenase activity (EC 1.1.1.66)
Where:
  10-OH-DECA = 10-hydroxycaprate
  10-oxo-DECA = 10-oxocaprate
  ADH7:2Zn2+ dimer = complex of 2 Homologues of ADH7, 4 Zn2+
  Homologues of ADH7 = any of LOC100486839(1-386), ADH7, adh1a(1-386), LOC100487777(1-386), adh1b(1-386)
Evidence (PubMed): 9600267

Genes (8): LOC100486839, LOC100487777, adh1a, adh1b, adh7, cyp4b1, cyp4b1.2, cyp4f2

These steps make up the pathway: Fatty acids
Reactome R-XTR-211935; GO: fatty acid metabolic process (GO:0006631)

Parent pathway: Cytochrome P450 - arranged by substrate type

Evidence (PubMed): 16824612, 17164129